Protein translocation > endoplasmic reticulum > co-translational insertion system > accessory component TPR7
Zostera marina, MapMan bin assignment (PLAZA 5.0)

Identifier: 23.3.1.6
Parent bin: Protein translocation > endoplasmic reticulum > co-translational insertion system

Genes assigned to this bin (1):
- Zosma05g33160
